One subsystem of 2741495.3 (emmamglass/ProbioticsAndWomensHealth), a genome-scale metabolic model of Sphingomonas hominis: 6 reactions and 10 genes.
The model file names no subsystems; reactions are grouped by the subsystem or pathway that their identifiers have in BiGG, VMH, KEGG or MetaCyc, so a group may be only a fragment of its pathway.
The model names genes by KEGG entries, such as sbj:CF168_02175. These are probably homologs, not this organism's own genes.

- Bactoprenyl diphosphate + H2O => Phosphate + Undecaprenylphosphate + 2 H+ in the cytosol. Undecaprenyl-diphosphate phosphohydrolase (EC 3.6.1.27), encoded by sbj:CF168_02175 or ngg:RG540_PA00740 or splk:AV944_03270.
- UDPMurAc(oyl-L-Ala-D-gamma-Glu-L-Lys-D-Ala-D-Ala) + Undecaprenylphosphate <=> MurAc(oyl-L-Ala-D-gamma-Glu-L-Lys-D-Ala-D-Ala)-diphospho- undecaprenol + UMP in the cytosol. Udpmurac(Oyl-L-Ala-D-Gamma-Glu-L-Lys-D-Ala-D-Ala):Undecaprenyl-Phosphate Phospho-N-Acetylmuramoyl-Pentapeptide-Transferase (EC 2.7.8.13), encoded by spau:DRN02_008095.
- Undecaprenylphosphate + UDP-N-acetylmuramoyl-L-alanyl-D-glutamyl-6-carboxy-L-lysyl-D-alanyl- D-alanine <=> Undecaprenyl-diphospho-N-acetylmuramoyl-L-alanyl-D-glutamyl-meso-2-6-diaminopimeloyl-D-alanyl-D-alanine + UMP in the cytosol. Udp-N-Acetylmuramoyl-L-Alanyl-Gamma-D-Glutamyl-Meso-2,6-Diaminopimeloyl-D-Alanyl-D-Alanine:Undecaprenyl-Phosphate Phospho-N-Acetylmuramoyl-Pentapeptide-Transferase (EC 2.7.8.13), encoded by spau:DRN02_008095.
- Undecaprenyl-diphospho-N-acetylmuramoyl-L-alanyl-D-glutamyl-meso-2-6-diaminopimeloyl-D-alanyl-D-alanine + UDP-N-acetylglucosamine <=> Undecaprenyl-diphospho-N-acetylmuramoyl--N-acetylglucosamine-L-ala-D-glu-meso-2-6-diaminopimeloyl-D-ala-D-ala + UDP in the cytosol. Udp-N-Acetyl-D-Glucosamine:Undecaprenyl-Diphospho-N-Acetylmuramoyl-L-Alanyl-Gamma-D-Glutamyl-Meso-2,6-Diaminopimeloyl-D-Alanyl-D-Alanine 4-Beta-N-Acetylglucosaminlytransferase (EC 2.4.1.227), encoded by lxy:O159_16300 or spau:DRN02_008080.
- UDP-N-acetylglucosamine + MurAc(oyl-L-Ala-D-gamma-Glu-L-Lys-D-Ala-D-Ala)-diphospho- undecaprenol <=> Undecaprenyl-diphospho-N-acetylmuramoyl-(N-acetylglucosamine)-L-alanyl-gamma-D-glutamyl-L-lysyl-D-alanyl-D-alanine + UDP in the cytosol. Udp-N-Acetyl-D-Glucosamine:N-Acetyl-Alpha-D-Muramyl(Oyl-L-Ala-Gamma-D-Glu-L-Lys-D-Ala-D-Ala)-Diphosphoundecaprenol 4-Beta-N-Acetylglucosaminlytransferase (EC 2.4.1.227), encoded by lxy:O159_16300 or spau:DRN02_008080.
- UDP-N-acetylmuramoyl-L-alanyl-D-glutamyl-L-lysine + ATP + Ala-Ala <=> UDP-N-acetylmuramoyl-L-alanyl-D-glutamyl-L-lysyl-D-alanyl-D-alanine + ADP + Phosphate + H+ in the cytosol. Udp-N-Acetylmuramoyl-L-Alanyl-D-Glutamyl-L-Lysine:Alanyl-D-Alanine Ligase (Adp-Forming) (EC 6.3.2.10), encoded by hmo:HM1_1592 or net:Neut_0908 or halk:CUU95_12670 or sphf:DM480_11440.

Subsystem: Peptidoglycan biosynthesis